Carbohydrate-active enzymes of one genome, by CAZy family (locus or protein name [GenBank protein]).
Glycoside Hydrolases (GH) in 22 proteins; GlycosylTransferases (GT) in 24 proteins; Carbohydrate Esterases (CE) in 6 proteins; Carbohydrate-Binding Modules (CBM) in 4 proteins

GH3 (1): CDHC03_2056 [AEX79781.1]
GH13 (3): CDHC03_0970 (GlgE) [AEX78701.1]; CDHC03_0456 [AEX78187.1]; CDHC03_0457 [AEX78188.1]
GH13+CBM48+GH13 (1): CDHC03_0284 [AEX78015.1]
GH18 (2): CDHC03_2071 (fragment) [AEX79796.1]; CDHC03_2072 (fragment) [AEX79797.1]
GH25 (1): CDHC03_2185 [AEX79910.1]
GH32 (1): CDHC03_0893 [AEX78624.1]
GH33 (2): CDHC03_0263 [AEX77994.1]; CDHC03_0467 (NanH) [AEX78198.1]
GH76 (1): CDHC03_1989 [AEX79714.1]
GH77 (1): CDHC03_1624 (MalQ) [AEX79351.1]
GH183 (1): CDHC03_1891 [AEX79618.1]
GHnc (5): CDHC03_0821 [AEX78552.1]; CDHC03_0697 (RpfA) [AEX78428.1]; CDHC03_0785 (RpfB) [AEX78516.1]; CDHC03_1999 [AEX79724.1]; CDHC03_0716 [AEX78447.1]
GT2 (4): CDHC03_0140 [AEX77871.1]; CDHC03_1130 (Ppm1) [AEX78861.1]; CDHC03_2084 (GlfT) [AEX79809.1]; CDHC03_0604 (WbbL) [AEX78335.1]
GT4 (6): CDHC03_0317 (MshA) [AEX78048.1]; CDHC03_0895 (GlgA) [AEX78626.1]; CDHC03_1532 (Pimb') [AEX79259.1]; CDHC03_0353 (PimB) [AEX78084.1]; CDHC03_1305 (PimA) [AEX79036.1]; CDHC03_2061 [AEX79786.1]
GT20 (1): CDHC03_1827 (OtsA) [AEX79554.1]
GT28 (1): CDHC03_1510 (MurG) [AEX79237.1]
GT35 (1): CDHC03_1465 (GlgP) [AEX79192.1]
GT39 (1): CDHC03_0779 [AEX78510.1]
GT51 (2): CDHC03_2173 (Pbp1A) [AEX79898.1]; CDHC03_0231 (Pbp1B) [AEX77962.1]
GT53 (1): CDHC03_0131 (EmbC) [AEX77862.1]
GT81 (1): CDHC03_0889 [AEX78620.1]
GT85 (1): CDHC03_0132 (AftA) [AEX77863.1]
GT87 (2): CDHC03_1921 [AEX79648.1]; CDHC03_2143 [AEX79868.1]
GT89 (1): CDHC03_2081 (AftB) [AEX79806.1]
GT119 (2): CDHC03_1511 (Ftsw2) [AEX79238.1]; CDHC03_0050 (Ftsw1) [AEX77781.1]
CE1 (2): CDHC03_2079 (CmtC) [AEX79804.1]; CDHC03_2080 (CmtB) [AEX79805.1]
CE4 (1): CDHC03_0153 [AEX77884.1]
CE9 (1): CDHC03_0444 [AEX78175.1]
CE14 (2): CDHC03_0831 (McA) [AEX78562.1]; CDHC03_0875 (MshB) [AEX78606.1]
CBM48+GH13 (3): CDHC03_0969 (GlgB) [AEX78700.1]; CDHC03_0807 [AEX78538.1]; CDHC03_1484 (GlgX) [AEX79211.1]

Together, these records describe Corynebacterium diphtheriae HC03.